A KEGG organism pathway
Organism: Marmota marmota marmota (Alpine marmot) (Eukaryotes > Animals > Mammals > Rodents)
Derived from the reference map by orthology, which does not show that the pathway is active here.

Interactions and regulation (reference wiring, genes placed by orthology):
- The complex of Asph + Ryr2 binds Casq2.
- Hrc binds Atp2a1/Atp2a3/Atp2a2.
- Calcium cation binds Tnnc1.
- Tnnc1 binds Tnni3 and Tnnt2.
- Tnni3 binds Tnnt2.
- Tnni3 dissociates from Actc1.
- Tnnt2 binds Tpm1 group (Tpm1, Tpm2, Tpm3, Tpm4, 107141701 [TPM3], 107141896 [TPM3]).
- Tpm1 group binds Actc1.
- Actc1 binds Myl2 group (Myl2, Myl3, Myl4, 107143932 [MYH6_7], 107147983 [MYH6_7]).
- Calcium cation dissociates from Tnnc1.
- Tnni3 binds Actc1.
- Tnnt2 binds Tnnc1.
- Actc1 dissociates from Myl2 group.

Genes:
- Cacna1c (107154890): voltage-dependent L-type calcium channel subunit alpha-1C isoform X1 [K04850]
- Cacna1d (107149619): voltage-dependent L-type calcium channel subunit alpha-1D isoform X1 [K04851]
- Cacna1f (107159825): voltage-dependent L-type calcium channel subunit alpha-1F isoform X1 [K04853]
- Cacna1s (107140653): voltage-dependent L-type calcium channel subunit alpha-1S [K04857]
- Cacnb1 (107160036): voltage-dependent L-type calcium channel subunit beta-1 [K04862]
- Cacnb2 (107140389): voltage-dependent L-type calcium channel subunit beta-2 isoform X1 [K04863]
- Cacnb3 (107148590): voltage-dependent L-type calcium channel subunit beta-3 isoform X1 [K04864]
- Cacnb4 (107136859): voltage-dependent L-type calcium channel subunit beta-4 isoform X1 [K04865]
- Cacna2d1 (107144442): voltage-dependent calcium channel subunit alpha-2/delta-1 isoform X1 [K04858]
- Cacna2d2 (107143179): voltage-dependent calcium channel subunit alpha-2/delta-2 isoform X1 [K04859]
- Cacna2d3 (125616237): voltage-dependent calcium channel subunit alpha-2/delta-3 [K04860]
- Cacna2d4 (125611895): voltage-dependent calcium channel subunit alpha-2/delta-4 isoform X1 [K04861]
- Cacng1 (107158306): voltage-dependent calcium channel gamma-1 subunit [K04866]
- Cacng2 (107139776): voltage-dependent calcium channel gamma-2 subunit [K04867]
- Cacng3 (107146871): voltage-dependent calcium channel gamma-3 subunit [K04868]
- Cacng4 (107158308): voltage-dependent calcium channel gamma-4 subunit [K04869]
- Cacng5 (107158358): voltage-dependent calcium channel gamma-5 subunit [K04870]
- Cacng6 (107158869): voltage-dependent calcium channel gamma-6 subunit [K04871]
- Cacng7 (107158933): voltage-dependent calcium channel gamma-7 subunit [K04872]
- Cacng8 (107158871): voltage-dependent calcium channel gamma-8 subunit [K04873]
- Ryr2 (107157936): ryanodine receptor 2 [K04962]
- Asph (107142431): aspartyl/asparaginyl beta-hydroxylase isoform X9 [K00476; EC 1.14.11.16]
- Casq2 (107156188): calsequestrin-2 [K23445]
- Hrc (107151259): sarcoplasmic reticulum histidine-rich calcium-binding protein [K23450]
- Atp2a1 (107146890): sarcoplasmic/endoplasmic reticulum calcium ATPase 1 [K05853; EC 7.2.2.10]
- Atp2a3 (107159393): sarcoplasmic/endoplasmic reticulum calcium ATPase 3 isoform X2 [K05853; EC 7.2.2.10]
- Atp2a2 (107156426): sarcoplasmic/endoplasmic reticulum calcium ATPase 2 [K05853; EC 7.2.2.10]
- Tnnc1 (107149643): troponin C, slow skeletal and cardiac muscles [K05865]
- Tnni3 (107158858): troponin I, cardiac muscle isoform X1 [K12044]
- Tnnt2 (107140657): troponin T, cardiac muscle isoform X3 [K12045]
- Tpm1 (107138046): LOW QUALITY PROTEIN: tropomyosin alpha-1 chain [K10373]
- Tpm2 (107147810): tropomyosin beta chain isoform X4 [K10374]
- 107141701: LOW QUALITY PROTEIN: tropomyosin alpha-3 chain-like [K09290]
- 107141896: LOW QUALITY PROTEIN: tropomyosin alpha-3 chain-like [K09290]
- Tpm3 (107156756): tropomyosin alpha-3 chain isoform X5 [K09290]
- Tpm4 (107145315): tropomyosin alpha-4 chain [K10375]
- Actc1 (107138248): actin, alpha cardiac muscle 1 [K12314]
- 107143932: myosin-6 [K17751]
- 107147983: myosin-7 [K17751]
- Myl2 (107156437): myosin regulatory light chain 2, ventricular/cardiac muscle isoform isoform X1 [K10351]
- Myl3 (107145411): myosin light chain 3 isoform X1 [K12749]
- Myl4 (107160517): myosin light chain 4 [K12750]
- 107149921: LOW QUALITY PROTEIN: cytochrome b-c1 complex subunit Rieske, mitochondrial-like [K00411; EC 7.1.1.8]
- 107143017: ubiquinol-cytochrome c reductase cytochrome c1 subunit [K00413]
- 107143515: ubiquinol-cytochrome c reductase core subunit 1 [K00414]
- 107146855: ubiquinol-cytochrome c reductase core subunit 2 [K00415]
- 107141806: ubiquinol-cytochrome c reductase subunit 6 [K00416]
- 107142519: ubiquinol-cytochrome c reductase subunit 7 [K00417]
- 107148123: ubiquinol-cytochrome c reductase subunit 8 [K00418]
- 107154580: ubiquinol-cytochrome c reductase subunit 9 [K00419]
- 107157256: ubiquinol-cytochrome c reductase subunit 10 [K00420]
- 107150843: cytochrome c oxidase subunit 4 [K02263]
- 107134718: cytochrome c oxidase subunit 4 [K02263]
- 107159065: cytochrome c oxidase subunit 4 [K02263]
- 107137948: cytochrome c oxidase subunit 5a [K02264]
- 107154122: cytochrome c oxidase subunit 5b [K02265]
- 107148749: cytochrome c oxidase subunit 5b [K02265]
- 107146984: cytochrome c oxidase subunit 6a [K02266]
- 107158712: cytochrome c oxidase subunit 6a [K02266]
- 107147180: cytochrome c oxidase subunit 6b [K02267]
- 107158929: cytochrome c oxidase subunit 6b [K02267]
- 107151834: cytochrome c oxidase subunit 6b [K02267]
- 107142829: cytochrome c oxidase subunit 6c [K02268]
- Cox7a2l (107137328): cytochrome c oxidase subunit 7a [K02270]
- 107137972: cytochrome c oxidase subunit 7a [K02270]
- 107149546: cytochrome c oxidase subunit 7a [K02270]
- 107151835: cytochrome c oxidase subunit 7a [K02270]
- 107153341: cytochrome c oxidase subunit 7a [K02270]
- 107134143: cytochrome c oxidase subunit 7a [K02270]
- 107160422: cytochrome c oxidase subunit 7a [K02270]
- 107138951: cytochrome c oxidase subunit 7b [K02271]
- 107159289: cytochrome c oxidase subunit 7b [K02271]
- 107152336: cytochrome c oxidase subunit 7c [K02272]
- 107135954: cytochrome c oxidase subunit 8 [K02273]
- 107157121: cytochrome c oxidase subunit 8 [K02273]
- Slc8a1 (107137334): sodium/calcium exchanger 1 isoform X12 [K05849]
- Slc8a2 (107151315): sodium/calcium exchanger 2 [K05849]
- Slc9a6 (107152540): sodium/hydrogen exchanger 6 [K12041]
- Slc9a7 (107144213): sodium/hydrogen exchanger 7 isoform X1 [K12041]
- Atp1a4 (107147262): sodium/potassium-transporting ATPase subunit alpha-4 isoform X1 [K01539; EC 7.2.2.13]
- 107147509: sodium/potassium-transporting ATPase subunit alpha-2 [K01539; EC 7.2.2.13]
- Atp1a3 (107151623): sodium/potassium-transporting ATPase subunit alpha-3 [K01539; EC 7.2.2.13]
- Atp1a1 (107156192): sodium/potassium-transporting ATPase subunit alpha-1 [K01539; EC 7.2.2.13]
- Atp1b3 (107143346): sodium/potassium-transporting ATPase subunit beta-3 [K01540]
- Atp1b1 (107147406): sodium/potassium-transporting ATPase subunit beta-1 [K01540]
- Atp1b4 (107152990): protein ATP1B4 isoform X1 [K01540]
- 107153662: sodium/potassium-transporting ATPase subunit beta [K01540]
- Atp1b2 (107158005): sodium/potassium-transporting ATPase subunit beta-2 [K01540]
- Fxyd2 (107145819): sodium/potassium-transporting ATPase subunit gamma isoform X2 [K01538]
- Slc9a1 (107142074): sodium/hydrogen exchanger 1 isoform X1 [K05742]

Compounds on the reference map, across all species:
Calcium cation; H+; Potassium cation; Sodium cation

Name of this pathway: Cardiac muscle contraction - Marmota marmota marmota (Alpine marmot)
KEGG pathway mmma04260
Class: Organismal Systems > Circulatory system

Contraction of the heart is a complex process initiated by the electrical excitation of cardiac myocytes (excitation-contraction coupling, ECC). In cardiac myocytes, Ca2+ influx induced by activation of voltage-dependent L-type Ca channels (DHP receptors) upon membrane depolarization triggers the release of Ca2+ via Ca2+ release channels (ryanodine receptors) of sarcoplasmic reticulum (SR) through a Ca2+ -induced Ca release (CICR) mechanism. Ca2+ ions released via the CICR mechanism diffuse through the cytosolic space to contractile proteins to bind to troponinC resulting in the release of inhibition induced by troponinI. The Ca2+ binding to troponinC thereby triggers the sliding of thin and thick filaments, that is, the activation of a crossbridge and subsequent cardiac force development and/or cell shortening. Recovery occurs as Ca2+ is pumped out of the cell by the Na+/Ca2+ exchanger (NCX) or is returned to the sarcoplasmic reticulum (SR) by sarco(endo)plasmic Ca2+ -ATPase (SERCA) pumps on the non-junctional region of the SR.

Related pathways:
- Calcium signaling pathway
